DUMP biosynthesis in Agaricicola taiwanensis

Class: Pyrimidine metabolism. Proteins placed by automatic annotation (unreviewed entries).

Sub-pathway: dUMP from dCTP (dUTP route)
Step 2 of 2: dUTP diphosphatase (EC 3.6.1.23). Genes: dut (GCM10007276_03320, A0A8J2YAJ7)
  dUTP + H2O = dUMP + diphosphate + H(+) [RHEA:10248]
